Organism: Chitinilyticum piscinae. Proteins placed by automatic annotation (unreviewed entries).

Sub-pathway: 7,8-dihydroneopterin triphosphate from GTP
Step 1 of 1: GTP cyclohydrolase I (EC 3.5.4.16). Genes: folE2 (INR99_11485, A0A8J7G0Y8)
  GTP + H2O = 7,8-dihydroneopterin 3'-triphosphate + formate + H(+) [RHEA:17473]

Pathway: 7,8-dihydroneopterin triphosphate biosynthesis (cofactor biosynthesis) in Chitinilyticum piscinae.
